EMBL GEMs Bosea vaviloviae Vaf18: Inorganic Ion Transport and Metabolism
Organism: Bosea vaviloviae Vaf18
48 reactions and 36 genes.
The model file names no subsystems; reactions are grouped by the subsystem or pathway that their identifiers have in BiGG, VMH, KEGG or MetaCyc, so a group may be only a fragment of its pathway.

1. Calcium (Ca+2) transport out via proton antiport (periplasm) (CA2t3pp)
   Calcium [cytosol] + H+ [periplasm] → H+ [cytosol] + Calcium [periplasm]
   Genes: WP_069688608.1

2. Chloride transport out via proton antiport (2:1) (periplasm) (CLt3_2pp)
   H+ [cytosol] + 2 Chloride [periplasm] → 2 Chloride [cytosol] + H+ [periplasm]

3. Cuprous Oxidase (Cu+1) (CU1Opp), EC 1.16.3
   4 Cu+ + 4 H+ + O2 → 4 Cu2+ + 2 H2O  (periplasm)
   Genes: WP_069691740.1 or WP_083269171.1

4. Copper transport in via permease (no H+) (CU2tpp)
   Cu2+ [periplasm] → Cu2+ [cytosol]

5. Copper (Cu+2) ABC transporter (periplasm) (CU2abcpp), EC 3.6.3.4
   ATP [cytosol] + Cu2+ [cytosol] + H2O [cytosol] → ADP [cytosol] + H+ [cytosol] + Phosphate [cytosol] + Cu2+ [periplasm]
   Genes: WP_083269812.1 or WP_083269813.1

6. FMNH2-dependent monooxygenase (FDMO), EC 1.14.14.5
   Reduced FMN + Isethionic acid + O2 → FMN + Glycolaldehyde + H+ + H2O + Sulfite  (cytosol)
   Genes: WP_069688352.1

7. FMNH2-dependent monooxygenase (methanesulfonate) (FDMO2), EC 1.14.14.5
   Reduced FMN + Methanesulfonate + O2 → Formaldehyde + FMN + H+ + H2O + Sulfite  (cytosol)
   Genes: WP_069688352.1

8. FMNH2-dependent monooxygenase (ethanesulfonate) (FDMO3)
   Ethanesulfonate + Reduced FMN + O2 → Acetaldehyde + FMN + H+ + H2O + Sulfite  (cytosol)
   Genes: WP_069688352.1

9. FMNH2-dependent monooxygenase (butanesulfonate) (FDMO4), EC 1.14.14.5
   Butanesulfonate + Reduced FMN + O2 → Butanal + FMN + H+ + H2O + Sulfite  (cytosol)
   Genes: WP_069688352.1

10. FMNH2-dependent monooxygenase (sulfoacetate) (FDMO6)
   Reduced FMN + O2 + Sulfoacetate → FMN + Glyoxylate + H+ + H2O + Sulfite  (cytosol)
   Genes: WP_069688352.1

11. Fe-enterobactin transport via ABC system (periplasm) (FEENTERabcpp), EC 3.6.3.34
   ATP [cytosol] + H2O [cytosol] + Fe-enterobactin [periplasm] → ADP [cytosol] + Fe-enterobactin [cytosol] + H+ [cytosol] + Phosphate [cytosol]

12. Fe-enterobactin reduction (Fe(III)-unloading) (FEENTERR1)
   FADH2 + 2 Fe-enterobactin → 2 Enterochelin + FAD + 2 Fe2+ + 2 H+  (cytosol)

13. Iron (Fe+2) transport out via proton antiport (periplasm) (FE2t3pp)
   Fe2+ [cytosol] + H+ [periplasm] → H+ [cytosol] + Fe2+ [periplasm]
   Genes: WP_069690465.1

14. Iron (II) transport via ABC system (periplasm) (FE2abcpp)
   ATP [cytosol] + H2O [cytosol] + Fe2+ [periplasm] → ADP [cytosol] + Fe2+ [cytosol] + H+ [cytosol] + Phosphate [cytosol]
   Genes: WP_069690214.1 or WP_069691081.1

15. Ferroxidase (FEROpp), EC 1.16.3.1
   4 Fe2+ + 4 H+ + O2 → 4 Fe3+ + 2 H2O  (periplasm)
   Genes: WP_069691740.1 or WP_083269171.1

16. Iron (III) transport via ABC system (periplasm to cytoplasm) (FE3abcpp), EC 3.6.3.30
   ATP [cytosol] + H2O [cytosol] + Fe3+ [periplasm] → ADP [cytosol] + Fe3+ [cytosol] + H+ [cytosol] + Phosphate [cytosol]
   Genes: WP_069689459.1 and WP_069691946.1 and WP_069691947.1

17. Enterochelin transport (secretion periplasm) (FEENTERtex)
   Enterochelin [periplasm] + H+ [periplasm] → H+ [cytosol] + Enterochelin [extracellular space]
   Genes: WP_069689655.1 or WP_069691873.1

18. Mercury (Hg+2) ABC transporter (periplasm) (HG2abcpp)
   ATP [cytosol] + H2O [cytosol] + Hg2+ [cytosol] → ADP [cytosol] + H+ [cytosol] + Phosphate [cytosol] + Hg2+ [periplasm]
   Genes: WP_083269812.1

19. Mercury (Hg+2) transport out via proton antiport (periplasm) (HG2t3pp)
   Hg2+ [cytosol] + H+ [periplasm] → H+ [cytosol] + Hg2+ [periplasm]
   Genes: WP_069690465.1

20. Magnesium (+2) transport in via diffusion (MG2tpp)
   Magnesium [periplasm] → Magnesium [cytosol]
   Genes: WP_069690274.1

21. Magnesium (Mg+2) ABC transporter (ubtake, periplasm) (MG2uabcpp), EC 3.6.3.2
   ATP [cytosol] + H2O [cytosol] + Magnesium [periplasm] → ADP [cytosol] + H+ [cytosol] + Magnesium [cytosol] + Phosphate [cytosol]
   Genes: WP_069692315.1 or WP_083269253.1

22. Manganese (Mn+2) transport out via proton antiport (periplasm) (MN2t3pp)
   Mn2+ [cytosol] + H+ [periplasm] → H+ [cytosol] + Mn2+ [periplasm]
   Genes: WP_069690465.1

23. Molybdate transport via ABC system (periplasm) (MOBDabcpp), EC 3.6.3.29
   ATP [cytosol] + H2O [cytosol] + Molybdate [periplasm] → ADP [cytosol] + H+ [cytosol] + Molybdate [cytosol] + Phosphate [cytosol]
   Genes: (WP_069691239.1 and WP_069691240.1 and WP_069691241.1) or (WP_069691619.1 and WP_069691620.1 and WP_069691621.1 and WP_069693821.1)

24. Sodium proton antiporter (H:NA is 2) (periplasm) (NAt3_2pp)
   Sodium [cytosol] + 2 H+ [periplasm] → 2 H+ [cytosol] + Sodium [periplasm]
   Genes: WP_069691111.1

25. Sodium transport out via proton antiport (cytoplasm to periplasm) (NAt3pp)
   Sodium [cytosol] + H+ [periplasm] → H+ [cytosol] + Sodium [periplasm]
   Genes: WP_069688608.1 or WP_069689147.1 or WP_069690625.1

26. Ammonia reversible transport (periplasm) (NH4tpp)
   Ammonium [periplasm] ⇌ Ammonium [cytosol]
   Genes: WP_069689063.1 (can also be spontaneous)

27. O2 transport via diffusion (periplasm) (O2tpp)
   O2 [periplasm] ⇌ O2 [cytosol]
   Genes: none (spontaneous)

28. Phosphate reversible transport via symport (periplasm) (PIt2rpp)
   H+ [periplasm] + Phosphate [periplasm] ⇌ H+ [cytosol] + Phosphate [cytosol]
   Genes: WP_069692101.1

29. Phosphate transport via ABC system (uptake, periplasm) (PIuabcpp), EC 3.6.3.27
   ATP [cytosol] + H2O [cytosol] + Phosphate [periplasm] → ADP [cytosol] + H+ [cytosol] + 2 Phosphate [cytosol]
   Genes: WP_069689655.1 and WP_069689656.1 and WP_069689657.1 and WP_069689658.1

30. Salmochelin S4 Fe III transport via ABC system periplasm (SALCHS4FEabcpp)
   ATP [cytosol] + H2O [cytosol] + Salmochelin-S4-Fe-III [periplasm] → ADP [cytosol] + H+ [cytosol] + Phosphate [cytosol] + Salmochelin-S4-Fe-III [cytosol]

31. Salmochelin S4 Fe III reduction Fe III unloading (SALCHS4FER1)
   FADH2 + 2 Salmochelin-S4-Fe-III → FAD + 2 Fe2+ + 2 H+ + 2 Salmochelin-S4  (cytosol)

32. Salmochelin S4 transport secretion periplasm (SALCHS4tex)
   H+ [periplasm] + Salmochelin-S4 [periplasm] → H+ [cytosol] + Salmochelin-S4 [extracellular space]

33. Sulfate transport via ABC system (periplasm) (SULabcpp), EC 3.6.3.25
   ATP [cytosol] + H2O [cytosol] + Sulfate [periplasm] → ADP [cytosol] + H+ [cytosol] + Phosphate [cytosol] + Sulfate [cytosol]
   Genes: (WP_069691239.1 and WP_069691240.1 and WP_069691241.1) or (WP_069688376.1 and WP_069691619.1 and WP_069691620.1 and WP_069693821.1) or (WP_069691619.1 and WP_069691620.1 and WP_069691621.1 and WP_069693821.1)

34. Thiosulfate transport via ABC system (periplasm) (TSULabcpp), EC 3.6.3.25
   ATP [cytosol] + H2O [cytosol] + Thiosulfate [periplasm] → ADP [cytosol] + H+ [cytosol] + Phosphate [cytosol] + Thiosulfate [cytosol]
   Genes: (WP_069688376.1 and WP_069691619.1 and WP_069691620.1 and WP_069693821.1) or (WP_069691619.1 and WP_069691620.1 and WP_069691621.1 and WP_069693821.1)

35. Cadmium (Cd+2) ABC transporter (periplasm) (CD2abcpp), EC 3.6.3.46
   ATP [cytosol] + Cadmium [cytosol] + H2O [cytosol] → ADP [cytosol] + H+ [cytosol] + Phosphate [cytosol] + Cadmium [periplasm]
   Genes: WP_083269812.1

36. Cadmium (+2) transport in via permease (no H+) (CD2tpp)
   Cadmium [periplasm] → Cadmium [cytosol]

37. Cadmium (Cd+2) transport out via proton antiport (periplasm) (CD2t3pp)
   Cadmium [cytosol] + H+ [periplasm] → H+ [cytosol] + Cadmium [periplasm]
   Genes: WP_069690465.1

38. Cobalt (Co+2) ABC transporter (periplasm) (COBALT2abcpp)
   ATP [cytosol] + Co2+ [cytosol] + H2O [cytosol] → ADP [cytosol] + H+ [cytosol] + Phosphate [cytosol] + Co2+ [periplasm]
   Genes: WP_083269812.1

39. Cobalt transport in via permease (no H+) (COBALT2tpp)
   Co2+ [periplasm] → Co2+ [cytosol]
   Genes: WP_069690274.1

40. Cobalt (Co+2) transport out via proton antiport (periplasm) (COBALT2t3pp)
   Co2+ [cytosol] + H+ [periplasm] → H+ [cytosol] + Co2+ [periplasm]
   Genes: WP_069690465.1

41. Potassium transport in via proton symport (periplasm) (Kt2pp)
   H+ [periplasm] + Potassium [periplasm] → H+ [cytosol] + Potassium [cytosol]
   Genes: WP_083269088.1

42. Potassium transport out via proton antiport (periplasm) (Kt3pp)
   Potassium [cytosol] + H+ [periplasm] → H+ [cytosol] + Potassium [periplasm]
   Genes: WP_069688608.1 or WP_069688819.1 or WP_069689147.1 or WP_069690122.1 or WP_069690625.1

43. Nickle (Ni+2) ABC transporter (periplasm) (NI2abcpp), EC 3.6.3.24
   ATP [cytosol] + H2O [cytosol] + Nickel [cytosol] → ADP [cytosol] + H+ [cytosol] + Phosphate [cytosol] + Nickel [periplasm]
   Genes: WP_083269812.1

44. Nickel (+2) transport in via permease (no H+) (NI2tpp)
   Nickel [periplasm] → Nickel [cytosol]
   Genes: WP_069690274.1

45. Nickle (Ni+2) transport out via proton antiport (periplasm) (NI2t3pp)
   Nickel [cytosol] + H+ [periplasm] → H+ [cytosol] + Nickel [periplasm]
   Genes: WP_069690465.1

46. Zinc (Zn+2) ABC transporter, efflux (periplasm) (ZN2abcpp), EC 3.6.3.5
   ATP [cytosol] + H2O [cytosol] + Zinc [cytosol] → ADP [cytosol] + H+ [cytosol] + Phosphate [cytosol] + Zinc [periplasm]
   Genes: WP_083269812.1

47. Zinc transport in via permease (no H+) (ZN2tpp)
   Zinc [periplasm] → Zinc [cytosol]

48. Zinc (Zn+2) transport out via proton antiport (periplasm) (ZN2t3pp)
   Zinc [cytosol] + H+ [periplasm] → H+ [cytosol] + Zinc [periplasm]
   Genes: WP_069690465.1

Genes: WP_069688608.1, WP_083269812.1, WP_069690465.1, WP_069690274.1, WP_069691740.1, WP_083269171.1, WP_083269813.1, WP_069688352.1, WP_069690214.1, WP_069691081.1, WP_069689459.1, WP_069691946.1, WP_069691947.1, WP_069689655.1, WP_069691873.1, WP_083269088.1, WP_069688819.1, WP_069689147.1, WP_069690122.1, WP_069690625.1, WP_069692315.1, WP_083269253.1, WP_069691239.1, WP_069691240.1, WP_069691241.1, WP_069691619.1, WP_069691620.1, WP_069691621.1, WP_069693821.1, WP_069691111.1, WP_069689063.1, WP_069692101.1, WP_069689656.1, WP_069689657.1, WP_069689658.1, WP_069688376.1